Organism: Arabidopsis thaliana
Source: MapMan bin assignment (Mercator4 X4, Ensembl Plants 39)

Cyclic pyranopterin monophosphate synthase (1):
CNX2

Accessory protein (1):
CNX3

MapMan bin: Coenzyme metabolism > molybdenum cofactor synthesis > precursor Z synthesis
Identifier: 7.1.1
Parent bin: Coenzyme metabolism > molybdenum cofactor synthesis
Child terms with annotated genes: Coenzyme metabolism > molybdenum cofactor synthesis > precursor Z synthesis > cyclic pyranopterin monophosphate synthase (CNX2) (1); Coenzyme metabolism > molybdenum cofactor synthesis > precursor Z synthesis > accessory protein (CNX3) (1)
